XMP biosynthesis via de novo pathway in Alteribacillus persepolensis

Class: Purine metabolism. Proteins placed by automatic annotation (unreviewed entries).

Sub-pathway: XMP from IMP
Step 1 of 1: IMP dehydrogenase (EC 1.1.1.205). Genes: guaB (SAMN05192534_12718, A0A1G8IY60)
  IMP + NAD(+) + H2O = XMP + NADH + H(+) [RHEA:11708]
